DNA replication in Phytoactinopolyspora halotolerans

Class: Genetic information processing. Proteins placed by automatic annotation (unreviewed entries).

Member: ribonucleoside-diphosphate reductase (EC 1.17.4.1). Genes: G1H10_02365 (A0A6L9S1Y7), G1H10_02360 (A0A6L9S3K1)
  a 2'-deoxyribonucleoside 5'-diphosphate + [thioredoxin]-disulfide + H2O = a ribonucleoside 5'-diphosphate + [thioredoxin]-dithiol [RHEA:23252]
